A KEGG organism pathway
Organism: Amphiura filiformis (Eukaryotes > Animals > other Deuterostomes > Echinoderms)
The steps and any description are KEGG's general ones. This genome's genes are matched to them by orthology.
Only part of this genome's gene assignments is listed here.

Interactions and regulation (reference wiring, genes placed by orthology)
* Key: -> activation, -| inhibition, => induced expression, =| repressed expression, --- binding, -+- dissociation, ..> indirect effect, -/- lost interaction, ... state change.
* 140143942 [TRHR] group (140143942 [TRHR], 140154343 [TRHR], 140154561 [TRHR], 140160370 [TRHR], 140166788 [TRHR]) -> 140142488 [GNAQ]/140157152 [GNB1]/140158576 [GNB5]
* 140142488 [GNAQ]/140157152 [GNB1]/140158576 [GNB5] -> 140152430 [PLCB]
* Urodilatin -> 140142396 [NPR1] group (140142396 [NPR1], 140143411 [NPR1], 140143412 [NPR1], 140143414 [NPR1], 140150549 [NPR1], 140168400 [NPR1], 140170843 [NPR1])
* 140142396 [NPR1] group -> 3',5'-Cyclic GMP
* 3',5'-Cyclic GMP -> 140159110 [PRKG1]
* 140145855 [SSTR1]/140141346 [SSTR4] -> 140148280 [GNAI] group (140148280 [GNAI], 140136880 [GNAO], 140157152 [GNB1], 140158576 [GNB5])
* 140148280 [GNAI] group -| 140136295 [ADCY2] group (140136295 [ADCY2], 140162638 [ADCY3], 140151182 [ADCY5], 140162636 [ADCY8])
* 140136295 [ADCY2] group -> 3',5'-Cyclic AMP
* 3',5'-Cyclic AMP -> 140146187 [PKA]
* 140157855 [GNRHR] -> 140142488 [GNAQ]/140157152 [GNB1]/140158576 [GNB5]; 140157152 [GNB1]/140158576 [GNB5]
* 140157152 [GNB1]/140158576 [GNB5] -> 140136295 [ADCY2] group
* 140156307 [CRHR1] -> 140142488 [GNAQ]/140157152 [GNB1]/140158576 [GNB5]; 140148280 [GNAI] group; 140157152 [GNB1]/140158576 [GNB5]
* L-Noradrenaline/L-Adrenaline -> 140169000 [ADRA1A]/140148814 [ADRA1D]; 140164532 [ADRA2A]/140152033 [ADRA2B]/140162430 [ADRA2C]; 140147389 [ADRB1] group (140147389 [ADRB1], 140143861 [ADRB2], 140147723 [ADRB2], 140150395 [ADRB2], 140150396 [ADRB2], 140157904 [ADRB2], 140166817 [ADRB2], 140157712 [ADRB3])
* 140147389 [ADRB1] group -> 140157152 [GNB1]/140158576 [GNB5]; 140148280 [GNAI] group
* 140164532 [ADRA2A]/140152033 [ADRA2B]/140162430 [ADRA2C] -> 140148280 [GNAI] group
* 140169000 [ADRA1A]/140148814 [ADRA1D] -> 140142488 [GNAQ]/140157152 [GNB1]/140158576 [GNB5]
* 140140650 [NPR2] -> 3',5'-Cyclic GMP
* Dopamine -> 140148370 [DRD1]/140147772 [DRD5]; 140147024 [DRD2]/140154352 [DRD3]/140154353 [DRD3]; the complex of 140148370 [DRD1] + 140147024 [DRD2]
* 140147024 [DRD2]/140154352 [DRD3]/140154353 [DRD3] -> 140148280 [GNAI] group
* 140148370 [DRD1]/140147772 [DRD5] -> 140157152 [GNB1]/140158576 [GNB5]
* 140148370 [DRD1] -> 140142488 [GNAQ]/140157152 [GNB1]/140158576 [GNB5]
* 140148370 [DRD1] --- 140147024 [DRD2]
* 140143924 [AGTR1] -> 140142488 [GNAQ]/140157152 [GNB1]/140158576 [GNB5]
* 140159878 [AVP] -> 140153306 [AVPR1A]/140142266 [AVPR1B]
* 140153306 [AVPR1A]/140142266 [AVPR1B] -> 140157152 [GNB1]/140158576 [GNB5]
* 140169545 [MCHR1] -> 140142488 [GNAQ]/140157152 [GNB1]/140158576 [GNB5]; 140148280 [GNAI] group
* 140164572 [INS] -> 140171210 [INSR]
* 140171210 [INSR] -> 140149668 [IRS2]
* 140149668 [IRS2] -> 140161246 [PIK3CA_B_D]/140144277 [PIK3R1_2_3]
* 140152510 [TSHR] -> 140157152 [GNB1]/140158576 [GNB5]; 140142488 [GNAQ]/140157152 [GNB1]/140158576 [GNB5]
* 140169782 [JAK2] -> 140142522 [STAT5B]
* 140136186 [GHSR]/140137066 [GHSR]/140160857 [GHSR] -> 140157152 [GNB1]/140158576 [GNB5]; 140142488 [GNAQ]/140157152 [GNB1]/140158576 [GNB5]
* 140151655 [LHCGR] -> 140157152 [GNB1]/140158576 [GNB5]; 140142488 [GNAQ]/140157152 [GNB1]/140158576 [GNB5]
* 3',5'-Cyclic AMP -> 140150544 [RAPGEF4]
* 140141105 [CCKAR] -> 140142488 [GNAQ]/140157152 [GNB1]/140158576 [GNB5]; 140157152 [GNB1]/140158576 [GNB5]
* Triiodothyronine -> 140154313 [THRB]
* Triiodothyronine -> 140151062 [ITGB3]/140161821 [ITGB3]
* 140151062 [ITGB3]/140161821 [ITGB3] -> 140152430 [PLCB]
* Thyroxine -> 140151062 [ITGB3]/140161821 [ITGB3]
* 140160898 [SMAD1]/140160897 [SMAD5] -> 140142834 [SMAD4]
* 140150896 [PTH1R] -> 140142488 [GNAQ]/140157152 [GNB1]/140158576 [GNB5]; 140157152 [GNB1]/140158576 [GNB5]
* 140165641 [ADIPOQ] -> 140158901 [ADIPOR]

Genes
* 140161246: phosphatidylinositol 4,5-bisphosphate 3-kinase catalytic subunit beta isoform-like isoform X1 [K00922; EC 2.7.1.153]
* 140140787: thyroxine 5-deiodinase-like [K01562; EC 1.21.99.4]
* 140172629: thyroxine 5-deiodinase-like [K01562; EC 1.21.99.4]
* 140144277: phosphoinositide-3-kinase regulatory subunit alpha/beta/delta [K02649]
* 140169000: alpha-1A adrenergic receptor-like [K04135]
* 140148814: adrenergic receptor alpha-1D [K04137]
* 140164532: kappa-type opioid receptor-like [K04138]
* 140152033: kappa-type opioid receptor-like [K04139]
* 140162430: adrenergic receptor alpha-2C [K04140]
* 140147389: beta-1 adrenergic receptor-like [K04141]
* 140143861: melatonin receptor type 1B-A-like [K04142]
* 140147723: LOW QUALITY PROTEIN: beta-2 adrenergic receptor-like [K04142]
* 140150395: beta-1 adrenergic receptor-like [K04142]
* 140150396: beta-1 adrenergic receptor-like [K04142]
* 140157904: melatonin receptor type 1B-A-like [K04142]
* 140166817: adenosine receptor A3-like [K04142]
* 140157712: trace amine-associated receptor 8b-like [K04143]
* 140148370: beta-4C adrenergic receptor-like [K04144]
* 140147024: D(2) dopamine receptor-like [K04145]
* 140154352: 5-hydroxytryptamine receptor 1D-like [K04146]
* 140154353: LOW QUALITY PROTEIN: probable G-protein coupled receptor No18 [K04146]
* 140143924: angiotensin II receptor type 1 [K04166]
* 140141105: QRFP-like peptide receptor [K04194]
* 140145855: somatostatin receptor 1 [K04217]
* 140141346: allatostatin-A receptor-like [K04220]
* 140153306: LOW QUALITY PROTEIN: mesotocin receptor-like [K04226]
* 140142266: arginine vasopressin receptor 1B [K04227]
* 140151655: lutropin-choriogonadotropic hormone receptor [K04248]
* 140152510: thyrotropin receptor [K04249]
* 140157855: rhodopsin, GQ-coupled-like [K04280]
* 140143942: LOW QUALITY PROTEIN: neuropeptides capa receptor-like [K04282]
* 140154343: thyrotropin-releasing hormone receptor-like [K04282]
* 140154561: thyrotropin-releasing hormone receptor-like [K04282]
* 140160370: thyrotropin-releasing hormone receptor-like [K04282]
* 140166788: thyrotropin-releasing hormone receptor-like [K04282]
* 140136186: thyrotropin-releasing hormone receptor-like [K04284]
* 140137066: thyrotropin-releasing hormone receptor-like [K04284]
* 140160857: growth hormone secretagogue receptor type 1-like [K04284]
* 140169545: melanin-concentrating hormone receptor 1 [K04320]
* 140146187: protein kinase A [K04345; EC 2.7.11.11]
* 140150544: Rap guanine nucleotide exchange factor 4 [K04351]
* 140169782: Janus kinase 2 [K04447; EC 2.7.10.2]
* 140142834: mothers against decapentaplegic homolog 4 [K04501]
* 140164572: uncharacterized protein [K04526]
* 140171210: insulin receptor [K04527; EC 2.7.10.1]
* 140136880: guanine nucleotide-binding protein G(o) subunit alpha [K04534]
* 140157152: guanine nucleotide-binding protein G(I)/G(S)/G(T) subunit beta-1 [K04536]
* 140158576: guanine nucleotide-binding protein subunit beta-5 [K04539]
* 140156307: corticotropin-releasing factor receptor 1-like [K04578]
* 140150896: parathyroid hormone receptor 1 [K04585]
* 140148280: guanine nucleotide-binding protein G(i) subunit alpha [K04630]
* 140142488: guanine nucleotide-binding protein G(q) subunit alpha [K04634]
* 140160898: mothers against decapentaplegic homolog 1 [K04676]
* 140159878: arginine vasopressin [K05242]
* 140147025: motilin receptor [K05266]
* 140147772: dopamine receptor D5 [K05840]
* 140152430: phosphatidylinositol phospholipase C, beta [K05858; EC 3.1.4.11]
* 140151062: integrin beta-1-like [K06493]
* 140161821: integrin beta-3-like [K06493]
* 140149668: insulin receptor substrate 2 [K07187]
* 140165641: complement C1q tumor necrosis factor-related protein 4-like [K07296]
* 140158901: adiponectin receptor [K07297]
* 140145845: serine/threonine-protein kinase 11 [K07298; EC 2.7.11.1]
* 140159110: cGMP-dependent protein kinase 1 [K07376; EC 2.7.11.12]
* 140136295: adenylate cyclase 2 [K08042; EC 4.6.1.1]
* 140162638: adenylate cyclase 3 [K08043; EC 4.6.1.1]
* 140151182: adenylate cyclase 5 [K08045; EC 4.6.1.1]
* 140162636: adenylate cyclase 8 [K08048; EC 4.6.1.1]
* 140140956: monocarboxylate transporter 10-like [K08187]
* 140154313: thyroid hormone receptor beta [K08362]
* 140142522: signal transducer and activator of transcription 5B [K11224]
* 140142396: atrial natriuretic peptide receptor 1-like [K12323; EC 4.6.1.2]
* 140143411: atrial natriuretic peptide receptor 1-like [K12323; EC 4.6.1.2]
* 140143412: atrial natriuretic peptide receptor 1-like [K12323; EC 4.6.1.2]
* 140143414: atrial natriuretic peptide receptor 1-like [K12323; EC 4.6.1.2]
* 140150549: atrial natriuretic peptide receptor 1-like [K12323; EC 4.6.1.2]
* 140168400: LOW QUALITY PROTEIN: atrial natriuretic peptide receptor 1-like [K12323; EC 4.6.1.2]
* 140170843: atrial natriuretic peptide receptor 1-like [K12323; EC 4.6.1.2]
* 140140650: LOW QUALITY PROTEIN: atrial natriuretic peptide receptor 1-like [K12324; EC 4.6.1.2]
* 140151550: solute carrier family 40 member 1-like [K14685]
* 140151572: solute carrier family 40 member 1-like [K14685]
* 140150191: hephaestin-like protein [K14735; EC 1.16.3.1]
* 140150881: LOW QUALITY PROTEIN: hephaestin-like protein [K14735; EC 1.16.3.1]
* 140150882: hephaestin-like protein [K14735; EC 1.16.3.1]
* 140150895: hephaestin-like protein [K14735; EC 1.16.3.1]
* 140160897: mothers against decapentaplegic homolog 5 [K16790]

This pathway is Hormone signaling - Amphiura filiformis.
KEGG pathway afil04081
Class: Environmental Information Processing > Signaling molecules and interaction
